DNA damage response > nucleotide excision repair (NER) > DNA repair endonuclease (XPG)
Spirodela polyrhiza, MapMan bin assignment (PLAZA 5.0)

Identifier: 14.6.5
Parent bin: DNA damage response > nucleotide excision repair (NER)

Genes assigned to this bin (1):
- Spipo22G0007500
